L-homocysteine biosynthesis in Bacteroides caccae CL03T12C61

Class: Amino-acid biosynthesis. Proteins placed by automatic annotation (unreviewed entries).

Sub-pathway: L-homocysteine from S-adenosyl-L-homocysteine
Step 1 of 1: adenosylhomocysteinase (EC 3.13.2.1). Genes: ahcY (HMPREF1061_02963, I8V149)
  S-adenosyl-L-homocysteine + H2O = L-homocysteine + adenosine [RHEA:21708]
